One subsystem of EMBL GEMs Pontibacillus chungwhensis BH030062, a genome-scale metabolic model of Pontibacillus chungwhensis BH030062: 20 reactions and 22 genes.
The model file names no subsystems; reactions are grouped by the subsystem or pathway that their identifiers have in BiGG, VMH, KEGG or MetaCyc, so a group may be only a fragment of its pathway.

1. Aspartate carbamoyltransferase, EC 2.1.3.2
   L-Aspartate + Carbamoyl phosphate → N-Carbamoyl-L-aspartate + H+ + Phosphate  (cytosol)
   Genes: WP_036778532.1

2. Dihydroorotase, EC 3.5.2.3
   (S)-Dihydroorotate + H2O ⇌ N-Carbamoyl-L-aspartate + H+  (cytosol)
   Genes: WP_036778533.1 or WP_036781125.1

3. CTP synthase (glutamine), EC 6.3.4.2
   ATP + L-Glutamine + H2O + UTP → ADP + CTP + L-Glutamate + 2 H+ + Phosphate  (cytosol)
   Genes: WP_036780059.1 or WP_036780646.1

4. Dihydoorotic acid dehydrogenase  irreversible, EC 1.3.99.11
   (S)-Dihydroorotate + O2 → Hydrogen peroxide + Orotate  (cytosol)
   Genes: WP_036778539.1 and WP_036778541.1

5. Orotate phosphoribosyltransferase, EC 2.4.2.10
   Orotidine 5'-phosphate + Diphosphate ⇌ Orotate + 5-Phospho-alpha-D-ribose 1-diphosphate  (cytosol)
   Genes: WP_036778546.1

6. Glutamine phosphoribosyldiphosphate amidotransferase, EC 2.4.2.14
   L-Glutamine + H2O + 5-Phospho-alpha-D-ribose 1-diphosphate → L-Glutamate + Diphosphate + 5-Phospho-beta-D-ribosylamine  (cytosol)
   Genes: WP_036787822.1

7. Phosphoribosylglycinamide synthase, EC 6.3.4.13
   ATP + Glycine + 5-Phospho-beta-D-ribosylamine ⇌ ADP + N1-(5-Phospho-D-ribosyl)glycinamide + H+ + Phosphate  (cytosol)
   Genes: WP_036787831.1

8. Phosphoribosylglycinamide formyltransferase, EC 2.1.2.2
   10-Formyltetrahydrofolate + N1-(5-Phospho-D-ribosyl)glycinamide ⇌ N2-Formyl-N1-(5-phospho-D-ribosyl)glycinamide + H+ + 5,6,7,8-Tetrahydrofolate  (cytosol)
   Genes: WP_036787850.1

9. Phosphoribosylformylglycinamidine synthase, EC 6.3.5.3
   ATP + N2-Formyl-N1-(5-phospho-D-ribosyl)glycinamide + L-Glutamine + H2O → ADP + 2-(Formamido)-N1-(5-phospho-D-ribosyl)acetamidine + L-Glutamate + H+ + Phosphate  (cytosol)
   Genes: WP_036780646.1

10. Phosphoribosylaminoimidazole synthase, EC 6.3.3.1
   ATP + 2-(Formamido)-N1-(5-phospho-D-ribosyl)acetamidine → ADP + 5-amino-1-(5-phospho-D-ribosyl)imidazole + 2 H+ + Phosphate  (cytosol)
   Genes: WP_036787824.1

11. Phosphoribosylaminoimidazolecarboxamide formyltransferase, EC 2.1.2.3
   10-Formyltetrahydrofolate + 5-Amino-1-(5-Phospho-D-ribosyl)imidazole-4-carboxamide ⇌ 5-Formamido-1-(5-phospho-D-ribosyl)imidazole-4-carboxamide + 5,6,7,8-Tetrahydrofolate  (cytosol)
   Genes: WP_036787828.1

12. Orotidine-5'-phosphate decarboxylase, EC 4.1.1.23
   H+ + Orotidine 5'-phosphate → CO2 + UMP  (cytosol)
   Genes: WP_036778544.1

13. Phosphoribosylaminoimidazolesuccinocarboxamide synthase, EC 6.3.2.6
   5-amino-1-(5-phospho-D-ribosyl)imidazole-4-carboxylate + L-Aspartate + ATP → (S)-2-[5-Amino-1-(5-phospho-D-ribosyl)imidazole-4-carboxamido]succinate + ADP + H+ + Phosphate  (cytosol)
   Genes: WP_036787812.1

14. Adenylosuccinate lyase, EC 4.3.2.2
   (S)-2-[5-Amino-1-(5-phospho-D-ribosyl)imidazole-4-carboxamido]succinate ⇌ 5-Amino-1-(5-Phospho-D-ribosyl)imidazole-4-carboxamide + Fumarate  (cytosol)
   Genes: WP_036787848.1

15. Adenylsuccinate lyase, EC 4.3.2.2
   N6-(1,2-Dicarboxyethyl)-AMP ⇌ AMP + Fumarate  (cytosol)
   Genes: WP_036787848.1

16. Adenylosuccinate synthase, EC 6.3.4.4
   L-Aspartate + GTP + IMP → N6-(1,2-Dicarboxyethyl)-AMP + GDP + 2 H+ + Phosphate  (cytosol)
   Genes: WP_036780499.1

17. Guanylate kinase  GMPdATP, EC 2.7.4.8
   DATP + GMP ⇌ DADP + GDP  (cytosol)
   Genes: WP_036778564.1

18. GMP reductase, EC 1.7.1.7
   GMP + 2 H+ + NADPH → IMP + NADP+ + Ammonium  (cytosol)
   Genes: WP_036783416.1

19. IMP dehydrogenase, EC 1.1.1.205
   H2O + IMP + NAD+ → H+ + NADH + Xanthosine 5'-phosphate  (cytosol)
   Genes: WP_036780589.1 or WP_036780860.1

20. GMP synthase, EC 6.3.5.2
   ATP + L-Glutamine + H2O + Xanthosine 5'-phosphate → AMP + L-Glutamate + GMP + 2 H+ + Diphosphate  (cytosol)
   Genes: WP_036787105.1

Subsystem: Purine and Pyrimidine Biosynthesis